# Nucleotide excision repair - Catenovulum adriaticum
KEGG pathway catt03420
Organism: Catenovulum adriaticum (Prokaryotes > Bacteria > other Gammaproteobacteria > Catenovulum)
Genes are placed on KEGG's reference pathway by orthology. The organism may not use every step.
Class: Genetic Information Processing > Replication and repair

Genes
* mfd (OLW01_10610): transcription-repair coupling factor [K03723; EC 5.6.2.4]
* uvrA (OLW01_00155): excinuclease ABC subunit UvrA [K03701]
* uvrB (OLW01_09925): excinuclease ABC subunit UvrB [K03702]
* uvrC (OLW01_03030): excinuclease ABC subunit UvrC [K03703]
* uvrD (OLW01_01430): DNA helicase II [K03657; EC 5.6.2.4]
* polA (OLW01_00415): DNA polymerase I [K02335; EC 2.7.7.7]
* ligA (OLW01_05435): NAD-dependent DNA ligase LigA [K01972; EC 6.5.1.2]
